Vancomycin resistance - Wolbachia endosymbiont of Aedes albopictus
KEGG pathway weq01502
Organism: Wolbachia endosymbiont of Aedes albopictus (Prokaryotes > Bacteria > Alphaproteobacteria > Wolbachia)
The steps and any description are KEGG's general ones. This genome's genes are matched to them by orthology.
Class: Human Diseases > Drug resistance: antimicrobial

[Genes]
  NHG98_01595: D-alanine--D-alanine ligase [K01921; EC 6.3.2.4]
  NHG98_01950: UDP-N-acetylmuramoyl-tripeptide--D-alanyl-D-alanine ligase [K01929; EC 6.3.2.10]
  mraY (NHG98_04790): phospho-N-acetylmuramoyl-pentapeptide-transferase [K01000; EC 2.7.8.13]
  murG (NHG98_00110): undecaprenyldiphospho-muramoylpentapeptide beta-N-acetylglucosaminyltransferase [K02563; EC 2.4.1.227]
